Iron-sulfur cluster biosynthesis in Candidatus Syntropharchaeum caldarium

Class: Cofactor biosynthesis. Proteins placed by automatic annotation (unreviewed entries).

Member: cysteine desulfurase (EC 2.8.1.7). Genes: iscS (SCAL_001747, A0A1F2P7Z1)
  (sulfur carrier)-H + L-cysteine = (sulfur carrier)-SH + L-alanine [RHEA:43892]
